# Base excision repair - Chryseobacterium gambrini
KEGG pathway cgam03410
Organism: Chryseobacterium gambrini (Prokaryotes > Bacteria > Bacteroidota > Chryseobacterium)
The steps and any description are KEGG's general ones. This genome's genes are matched to them by orthology.
Only part of this genome's gene assignments is listed here.
Class: Genetic Information Processing > Replication and repair

[Genes]
  ligA (PFY09_18835): DNA ligase (NAD+) [K01972; EC 6.5.1.2]
  polA (PFY09_18660): DNA polymerase I [K02335; EC 2.7.7.7]
  mutY (PFY09_06745): A/G-specific adenine glycosylase [K03575; EC 3.2.2.31]
  recJ (PFY09_15365): single-stranded-DNA-specific exonuclease [K07462; EC 3.1.-.-]
